Pentose phosphate pathway - Rhodovulum sulfidophilum
KEGG pathway rsu00030
Organism: Rhodovulum sulfidophilum (Prokaryotes > Bacteria > Alphaproteobacteria > Rhodovulum)
Projected from a reference pathway through KEGG orthologs, so not all of it need apply to this organism.
Class: Metabolism > Carbohydrate metabolism

[Pentose phosphate pathway, non-oxidative phase, fructose-6P => ribose-5P (module M00007, complete in this genome)]
Step 1: D-Fructose 6-phosphate + D-Glyceraldehyde 3-phosphate <=> D-Erythrose 4-phosphate + D-Xylulose 5-phosphate (R01067, EC 2.2.1.1). Catalysed by transketolase: tkt1 (NHU_01396).
Step 2: D-Erythrose 4-phosphate + D-Fructose 6-phosphate <=> Sedoheptulose 7-phosphate + D-Glyceraldehyde 3-phosphate. Sedoheptulose 7-phosphate + D-Glyceraldehyde 3-phosphate <=> D-Erythrose 4-phosphate + D-Fructose 6-phosphate (R08575, EC 2.2.1.2). Catalysed by transaldolase: tal (NHU_01122).
Step 3: Sedoheptulose 7-phosphate + D-Glyceraldehyde 3-phosphate <=> D-Ribose 5-phosphate + D-Xylulose 5-phosphate (R01641, EC 2.2.1.1). Catalysed by transketolase: tkt1.
Step 4: D-Xylulose 5-phosphate <=> D-Ribulose 5-phosphate. D-Ribulose 5-phosphate <=> D-Xylulose 5-phosphate (R01529, EC 5.1.3.1). Catalysed by ribulose-phosphate 3-epimerase: rpe (NHU_01391).
Step 5: D-Ribulose 5-phosphate <=> D-Ribose 5-phosphate. D-Ribose 5-phosphate <=> D-Ribulose 5-phosphate (R01056, EC 5.3.1.6). Catalysed by ribose 5-phosphate isomerase A: rpiA (NHU_03161).

[Entner-Doudoroff pathway, glucose-6P => glyceraldehyde-3P + pyruvate (module M00008, complete in this genome)]
Step 1: beta-D-Glucose 6-phosphate => D-Glucono-1,5-lactone 6-phosphate. beta-D-Glucose 6-phosphate + NADP+ <=> D-Glucono-1,5-lactone 6-phosphate + NADPH + H+ (R02736, EC 1.1.1.363, 1.1.1.49). Catalysed by glucose-6-phosphate 1-dehydrogenase: zwf-1 (NHU_01458).
Step 2: D-Glucono-1,5-lactone 6-phosphate => 6-Phospho-D-gluconate. D-Glucono-1,5-lactone 6-phosphate + H2O <=> 6-Phospho-D-gluconate (R02035, EC 3.1.1.31). Catalysed by 6-phosphogluconolactonase: pgl (NHU_01459).
Step 3: 6-Phospho-D-gluconate => 2-Dehydro-3-deoxy-6-phospho-D-gluconate. 6-Phospho-D-gluconate <=> 2-Dehydro-3-deoxy-6-phospho-D-gluconate + H2O (R02036, EC 4.2.1.12). Catalysed by phosphogluconate dehydratase: NHU_01731.
Step 4: 2-Dehydro-3-deoxy-6-phospho-D-gluconate <=> D-Glyceraldehyde 3-phosphate + Pyruvate (R05605, EC 4.1.2.14). Catalysed by 2-dehydro-3-deoxyphosphogluconate aldolase / (4S)-4-hydroxy-2-oxoglutarate aldolase: NHU_01730.

[Pentose phosphate pathway (Pentose phosphate cycle) (module M00004, partly present)]
Step 1: beta-D-Glucose 6-phosphate => D-Glucono-1,5-lactone 6-phosphate. Reaction R02736 (zwf-1), as in step 1 of module M00008. Alternatively: beta-D-Glucose 6-phosphate + NAD+ <=> D-Glucono-1,5-lactone 6-phosphate + NADH + H+ (R10907, EC 1.1.1.363). Catalysed by glucose-6-phosphate 1-dehydrogenase: zwf-1.
Step 2: D-Glucono-1,5-lactone 6-phosphate => 6-Phospho-D-gluconate. Reaction R02035 (pgl), as in step 2 of module M00008.
Step 3: 6-Phospho-D-gluconate => D-Ribulose 5-phosphate. Reaction R01528 or R10221. No gene is listed for this step.
Step 4: D-Ribulose 5-phosphate <=> D-Xylulose 5-phosphate. Reaction R01529 (rpe), as in step 4 of module M00007.
Step 5: From the product of step 3: D-Ribulose 5-phosphate <=> D-Ribose 5-phosphate. Reaction R01056 (rpiA), as in step 5 of module M00007.
Step 6: D-Ribose 5-phosphate + D-Xylulose 5-phosphate <=> Sedoheptulose 7-phosphate + D-Glyceraldehyde 3-phosphate. Reaction R01641 (tkt1), as in step 3 of module M00007.
Step 7: Sedoheptulose 7-phosphate + D-Glyceraldehyde 3-phosphate <=> D-Erythrose 4-phosphate + D-Fructose 6-phosphate. Reaction R08575 (tal), as in step 2 of module M00007.
Step 8: D-Erythrose 4-phosphate + D-Xylulose 5-phosphate <=> D-Fructose 6-phosphate + D-Glyceraldehyde 3-phosphate. Reaction R01067 (tkt1), as in step 1 of module M00007.
Step 9: D-Fructose 6-phosphate <=> alpha-D-Glucose 6-phosphate. alpha-D-Glucose 6-phosphate <=> D-Fructose 6-phosphate (R13199, EC 5.3.1.9). Catalysed by glucose-6-phosphate isomerase: pgi (NHU_01460).
Step 10: alpha-D-Glucose 6-phosphate <=> beta-D-Glucose 6-phosphate (R02739, EC 5.3.1.9). Catalysed by glucose-6-phosphate isomerase: pgi.

[Formaldehyde assimilation, ribulose monophosphate pathway (module M00345, partly present)]
Step 1: D-Ribulose 5-phosphate + Formaldehyde <=> D-arabino-Hex-3-ulose 6-phosphate. Reaction R05338. No gene is listed for this step.
Step 2: D-arabino-Hex-3-ulose 6-phosphate <=> D-Fructose 6-phosphate. Reaction R05339. No gene is listed for this step.
Step 3: D-Fructose 6-phosphate => D-Fructose 1,6-bisphosphate. ATP + D-Fructose 6-phosphate <=> ADP + D-Fructose 1,6-bisphosphate (R00756, EC 2.7.1.11). Catalysed by 6-phosphofructokinase 2: NHU_01133.
Step 4: D-Fructose 1,6-bisphosphate <=> D-Glyceraldehyde 3-phosphate. D-Fructose 1,6-bisphosphate <=> Glycerone phosphate + D-Glyceraldehyde 3-phosphate (R01068, EC 4.1.2.13). Catalysed by fructose-bisphosphate aldolase, class II: NHU_01393.

[Further reactions]
  D-Ribose 5-phosphate <=> 5-Phospho-alpha-D-ribose 1-diphosphate. ATP + D-Ribose 5-phosphate <=> AMP + 5-Phospho-alpha-D-ribose 1-diphosphate (R01049, EC 2.7.6.1). Catalysed by ribose-phosphate pyrophosphokinase: prsA (NHU_00316).
  2-Dehydro-3-deoxy-D-gluconate => 2-Dehydro-3-deoxy-6-phospho-D-gluconate. ATP + 2-Dehydro-3-deoxy-D-gluconate <=> ADP + 2-Dehydro-3-deoxy-6-phospho-D-gluconate (R01541, EC 2.7.1.45). Catalysed by 2-dehydro-3-deoxygluconokinase: kdgK (NHU_01481).
  D-Fructose 1,6-bisphosphate => D-Fructose 6-phosphate. D-Fructose 1,6-bisphosphate + H2O <=> D-Fructose 6-phosphate + Orthophosphate (R00762, EC 3.1.3.11). Catalysed by fructose-1,6-bisphosphatase I: NHU_01398; fructose-1,6-bisphosphatase II / sedoheptulose-1,7-bisphosphatase: glpX (NHU_00465).
  alpha-D-Glucose 6-phosphate <=> beta-D-Fructose 6-phosphate (R02740, EC 5.3.1.9). Catalysed by glucose-6-phosphate isomerase: pgi.
  D-Glycerate => 2-Phospho-D-glycerate. D-Glycerate + ATP <=> 2-Phospho-D-glycerate + ADP (R08572, EC 2.7.1.165). Catalysed by glycerate 2-kinase: NHU_00524, NHU_01531.
  D-Ribose <=> D-Ribose 5-phosphate. ATP + D-Ribose <=> ADP + D-Ribose 5-phosphate (R01051, EC 2.7.1.15). Catalysed by ribokinase: NHU_00343.
  alpha-D-Ribose 1-phosphate <=> D-Ribose 5-phosphate (R01057, EC 5.4.2.2, 5.4.2.7). Catalysed by phosphoglucomutase: pgm (NHU_03227); phosphopentomutase: deoB (NHU_01227).
  2-Deoxy-D-ribose 1-phosphate <=> 2-Deoxy-D-ribose 5-phosphate (R02749, EC 5.4.2.7). Catalysed by phosphopentomutase: deoB.
  2-Deoxy-D-ribose 5-phosphate <=> D-Glyceraldehyde 3-phosphate. 2-Deoxy-D-ribose 5-phosphate <=> D-Glyceraldehyde 3-phosphate + Acetaldehyde (R01066, EC 4.1.2.4). Catalysed by deoxyribose-phosphate aldolase: NHU_03366.
  Deoxyribose <=> 2-Deoxy-D-ribose 5-phosphate. 2-Deoxy-D-ribose 5-phosphate + ADP <=> Deoxyribose + ATP (R02750, EC 2.7.1.15). Catalysed by ribokinase: NHU_00343.

[Modules complete in this genome]
  PRPP biosynthesis, ribose-5P => PRPP (M00005)
  Pentose phosphate pathway, non-oxidative phase, fructose-6P => ribose-5P (M00007)
  Entner-Doudoroff pathway, glucose-6P => glyceraldehyde-3P + pyruvate (M00008)
